MapMan bin: External stimuli response > temperature > cold response
Species: Marchantia polymorpha
Database: MapMan bin assignment (PLAZA 5.0)
Identifier: 26.4.3
Parent bin: External stimuli response > temperature
Child terms with annotated genes: External stimuli response > temperature > cold response > cold sensor (COLD1) (1); External stimuli response > temperature > cold response > cold-responsive mRNA chaperone (CSD) (1); External stimuli response > temperature > cold response > ICE-CBF cold acclimation transcriptional cascade (1)

External stimuli response > temperature > cold response > cold sensor (COLD1) (1):
- Mapoly0094s0006

External stimuli response > temperature > cold response > cold-responsive mRNA chaperone (CSD) (1):
- Mapoly0005s0203

External stimuli response > temperature > cold response > ICE-CBF cold acclimation transcriptional cascade (1):
Mapoly0150s0016
